MapMan bin: Cellular respiration > oxidative phosphorylation > NADH dehydrogenase complex > non-core modules > alpha subcomplex > component NDUFA8
Species: Oryza sativa Kitaake
Database: MapMan bin assignment (PLAZA 5.0)
Identifier: 2.4.1.4.1.7
Parent bin: Cellular respiration > oxidative phosphorylation > NADH dehydrogenase complex > non-core modules > alpha subcomplex

Genes assigned to this bin (1):
- OsKitaake03g143100
